MapMan bin: Cell wall organisation > lignin > monolignol biosynthesis > hydroxycinnamoyl-CoA:quinate/shikimate O-hydroxycinnamoyltransferase (HCT)
Species: Tripterygium wilfordii
Database: MapMan bin assignment (PLAZA 5.0)
Identifier: 21.6.1.1
Parent bin: Cell wall organisation > lignin > monolignol biosynthesis

Genes assigned to this bin (3):
- TWI12G0260
- TWI18G1110
- TWI75G0997
